L-arginine biosynthesis in Mycobacterium vicinigordonae

Class: Amino-acid biosynthesis. Proteins placed by automatic annotation (unreviewed entries).

Sub-pathway: N(2)-acetyl-L-ornithine from L-glutamate
Step 1 of 4: amino-acid N-acetyltransferase (EC 2.3.1.1); glutamate N-acetyltransferase (EC 2.3.1.35). Genes: argJ (H0P51_13315, A0A7D6E2K2)
  L-glutamate + acetyl-CoA = N-acetyl-L-glutamate + CoA + H(+) [RHEA:24292]
  N(2)-acetyl-L-ornithine + L-glutamate = N-acetyl-L-glutamate + L-ornithine [RHEA:15349]
Step 2 of 4: acetylglutamate kinase (EC 2.7.2.8). Genes: argB (H0P51_13320, A0A7D6E355)
  N-acetyl-L-glutamate + ATP = N-acetyl-L-glutamyl 5-phosphate + ADP [RHEA:14629]
Step 3 of 4: N-acetyl-gamma-glutamyl-phosphate reductase (EC 1.2.1.38). Genes: argC (H0P51_13310, A0A7D6E1Z0)
  N-acetyl-L-glutamate 5-semialdehyde + phosphate + NADP(+) = N-acetyl-L-glutamyl 5-phosphate + NADPH + H(+) [RHEA:21588]
Step 4 of 4: acetylornithine transaminase (EC 2.6.1.11). Genes: argD (H0P51_13325, A0A7D6E5L0)
  N(2)-acetyl-L-ornithine + 2-oxoglutarate = N-acetyl-L-glutamate 5-semialdehyde + L-glutamate [RHEA:18049]

Sub-pathway: carbamoyl phosphate from bicarbonate
Step 1 of 1: carbamoyl-phosphate synthase (glutamine-hydrolyzing) (EC 6.3.5.5). Genes: carA (H0P51_11945, A0A7D6HXQ3)
  hydrogencarbonate + L-glutamine + 2 ATP + H2O = carbamoyl phosphate + L-glutamate + 2 ADP + phosphate + 2 H(+) [RHEA:18633]
  L-glutamine + H2O = L-glutamate + NH4(+) [RHEA:15889]
Step 1 of 1: carbamoyl-phosphate synthase (glutamine-hydrolyzing) (EC 6.3.5.5); carbamoyl-phosphate synthase (ammonia) (EC 6.3.4.16). Genes: carB (H0P51_11950, A0A7D6I454)
  hydrogencarbonate + L-glutamine + 2 ATP + H2O = carbamoyl phosphate + L-glutamate + 2 ADP + phosphate + 2 H(+) [RHEA:18633]
  hydrogencarbonate + NH4(+) + 2 ATP = carbamoyl phosphate + 2 ADP + phosphate + 2 H(+) [RHEA:18029]

Sub-pathway: L-arginine from L-ornithine and carbamoyl phosphate
Step 2 of 3: argininosuccinate synthase (EC 6.3.4.5). Genes: argG (H0P51_13340, A0A7D6HY12)
  L-citrulline + L-aspartate + ATP = 2-(N(omega)-L-arginino)succinate + AMP + diphosphate + H(+) [RHEA:10932]
Step 3 of 3: argininosuccinate lyase (EC 4.3.2.1). Genes: argH (H0P51_13345, A0A7D6I4H6)
  2-(N(omega)-L-arginino)succinate = fumarate + L-arginine [RHEA:24020]

Not placed at a step:
Other members. Genes: argR (H0P51_13335, A0A7D6HX72)
